Alginate biosynthesis in Dickeya chrysanthemi Ech1591

Class: Glycan biosynthesis. Proteins placed by automatic annotation (unreviewed entries).

Other members. Genes: Dd1591_0015 (C6CFG8)
